Fatty acid biosynthesis in Dechloromonas denitrificans

Class: Lipid metabolism. Proteins placed by automatic annotation (unreviewed entries).

Member: enoyl-[acyl-carrier-protein] reductase (NADH) (EC 1.3.1.9). Genes: AT959_09315 (A0A133XIY4), AT959_02585 (A0A133XLZ4), AT959_02940 (A0A133XMU0)
  a 2,3-saturated acyl-[ACP] + NAD(+) = a (2E)-enoyl-[ACP] + NADH + H(+) [RHEA:10240]
Member: beta-ketoacyl-[acyl-carrier-protein] synthase III (EC 2.3.1.180). Genes: fabH (AT959_12650, A0A133XGZ5)
  malonyl-[ACP] + acetyl-CoA + H(+) = 3-oxobutanoyl-[ACP] + CO2 + CoA [RHEA:12080]
Member: 3-oxoacyl-[acyl-carrier-protein] reductase (EC 1.1.1.100). Genes: fabG (AT959_12640, A0A133XGY1)
  a (3R)-hydroxyacyl-[ACP] + NADP(+) = a 3-oxoacyl-[ACP] + NADPH + H(+) [RHEA:17397]
Member: beta-ketoacyl-[acyl-carrier-protein] synthase I (EC 2.3.1.41); beta-ketoacyl-[acyl-carrier-protein] synthase II (EC 2.3.1.179). Genes: AT959_12630 (A0A133XGY0)
  a fatty acyl-[ACP] + malonyl-[ACP] + H(+) = a 3-oxoacyl-[ACP] + holo-[ACP] + CO2 [RHEA:22836]
  (9Z)-hexadecenoyl-[ACP] + malonyl-[ACP] + H(+) = 3-oxo-(11Z)-octadecenoyl-[ACP] + holo-[ACP] + CO2 [RHEA:55040]
Other members. Genes: AT959_18745 (A0A133XE56), acpP (AT959_12635, A0A133XGY7)
